41447 (GEMsforTrophicLevels): Fatty acid biosynthesis (odd-chain)
Organism: Seriola dumerili
29 reactions and 1 gene.

reaction | equation | compartment | EC | gene rule | PMID
HMR_2227 | [ACP] + propanoyl-CoA → CoA + propanoyl-[ACP] | cytosol | 2.3.1.85 | fasn | -
HMR_2228 | H+ + malonyl-[ACP] + propanoyl-[ACP] → [ACP] + 3-oxopentanoyl-[ACP] + CO2 | cytosol | 2.3.1.85 | fasn | -
HMR_2229 | 3-oxopentanoyl-[ACP] + H+ + NADPH → 3-hydroxypentanoyl-[ACP] + NADP+ | cytosol | 2.3.1.85 | fasn | -
HMR_2230 | 3-hydroxypentanoyl-[ACP] → (2E)-pentenoyl-[ACP] + H2O | cytosol | 2.3.1.85 | fasn | -
HMR_2231 | (2E)-pentenoyl-[ACP] + H+ + NADPH → NADP+ + pentanoyl-[ACP] | cytosol | 2.3.1.85 | fasn | -
HMR_2232 | H+ + malonyl-[ACP] + pentanoyl-[ACP] → [ACP] + 3-oxoheptanoyl-[ACP] + CO2 | cytosol | 2.3.1.85 | fasn | -
HMR_2233 | 3-oxoheptanoyl-[ACP] + H+ + NADPH → 3-hydroxyheptanoyl-[ACP] + NADP+ | cytosol | 2.3.1.85 | fasn | -
HMR_2234 | 3-hydroxyheptanoyl-[ACP] → (2E)-heptenoyl-[ACP] + H2O | cytosol | 2.3.1.85 | fasn | -
HMR_2235 | (2E)-heptenoyl-[ACP] + H+ + NADPH → heptanoyl-[ACP] + NADP+ | cytosol | 2.3.1.85 | fasn | -
HMR_2236 | H+ + heptanoyl-[ACP] + malonyl-[ACP] → [ACP] + 3-oxononanoyl-[ACP] + CO2 | cytosol | 2.3.1.85 | fasn | -
HMR_2237 | 3-oxononanoyl-[ACP] + H+ + NADPH → 3-hydroxynonanoyl-[ACP] + NADP+ | cytosol | 2.3.1.85 | fasn | -
HMR_2238 | 3-hydroxynonanoyl-[ACP] → (2E)-nonenoyl-[ACP] + H2O | cytosol | 2.3.1.85 | fasn | -
HMR_2239 | (2E)-nonenoyl-[ACP] + H+ + NADPH → NADP+ + nonanoyl-[ACP] | cytosol | 2.3.1.85 | fasn | -
HMR_2240 | H+ + malonyl-[ACP] + nonanoyl-[ACP] → [ACP] + 3-oxoundecanoyl-[ACP] + CO2 | cytosol | 2.3.1.85 | fasn | -
HMR_2241 | 3-oxoundecanoyl-[ACP] + H+ + NADPH → 3-hydroxyundecanoyl-[ACP] + NADP+ | cytosol | 2.3.1.85 | fasn | -
HMR_2242 | 3-hydroxyundecanoyl-[ACP] → (2E)-undecenoyl-[ACP] + H2O | cytosol | 2.3.1.85 | fasn | -
HMR_2243 | (2E)-undecenoyl-[ACP] + H+ + NADPH → NADP+ + undecanoyl-[ACP] | cytosol | 2.3.1.85 | fasn | -
HMR_2244 | H+ + malonyl-[ACP] + undecanoyl-[ACP] → [ACP] + 3-oxotridecanoyl-[ACP] + CO2 | cytosol | 2.3.1.85 | fasn | -
HMR_2245 | 3-oxotridecanoyl-[ACP] + H+ + NADPH → 3-hydroxytridecanoyl-[ACP] + NADP+ | cytosol | 2.3.1.85 | fasn | -
HMR_2246 | 3-hydroxytridecanoyl-[ACP] → (2E)-tridecenoyl-[ACP] + H2O | cytosol | 2.3.1.85 | fasn | -
HMR_2247 | (2E)-tridecenoyl-[ACP] + H+ + NADPH → NADP+ + tridecanoyl-[ACP] | cytosol | 2.3.1.85 | fasn | -
HMR_2249 | H+ + malonyl-[ACP] + tridecanoyl-[ACP] → [ACP] + 3-oxopentadecanoyl-[ACP] + CO2 | cytosol | 2.3.1.85 | fasn | -
HMR_2250 | 3-oxopentadecanoyl-[ACP] + H+ + NADPH → 3-hydroxypentadecanoyl-[ACP] + NADP+ | cytosol | 2.3.1.85 | fasn | -
HMR_2251 | 3-hydroxypentadecanoyl-[ACP] → (2E)-pentadecenoyl-[ACP] + H2O | cytosol | 2.3.1.85 | fasn | -
HMR_2252 | (2E)-pentadecenoyl-[ACP] + H+ + NADPH → NADP+ + pentadecanoyl-[ACP] | cytosol | 2.3.1.85 | fasn | -
HMR_2254 | H+ + malonyl-[ACP] + pentadecanoyl-[ACP] → [ACP] + 3-oxoheptadecanoyl-[ACP] + CO2 | cytosol | 2.3.1.85 | fasn | -
HMR_2255 | 3-oxoheptadecanoyl-[ACP] + H+ + NADPH → 3-hydroxyheptadecanoyl-[ACP] + NADP+ | cytosol | 2.3.1.85 | fasn | -
HMR_2256 | 3-hydroxyheptadecanoyl-[ACP] → (2E)-heptadecenoyl-[ACP] + H2O | cytosol | 2.3.1.85 | fasn | -
HMR_2257 | (2E)-heptadecenoyl-[ACP] + H+ + NADPH → heptadecanoyl-[ACP] + NADP+ | cytosol | 2.3.1.85 | fasn | -